S-adenosyl-L-methionine biosynthesis in Sporosarcina pasteurii

Class: Amino-acid biosynthesis. Proteins placed by automatic annotation (unreviewed entries).

Sub-pathway: S-adenosyl-L-methionine from L-methionine
Step 1 of 1: methionine adenosyltransferase (EC 2.5.1.6). Genes: metK (NCTC4822_02481, A0A380C9M2)
  L-methionine + ATP + H2O = S-adenosyl-L-methionine + phosphate + diphosphate [RHEA:21080]
